Oleoresin monoterpene volatiles biosynthesis

Organism: Phaseolus vulgaris
Source: Plant Reactome R-PVU-1119593; GO: monoterpene biosynthetic process (GO:0043693)

Inferred computationally, by protein orthology, from the curated rice pathway; names of forms and residue numbers follow that pathway's proteins.

Parent pathway: Secondary metabolism

Steps:

Reaction 1: (-)-(4S)-limonene synthase
Equation: GPP => (-)-limonene + PPi
Location: plastid stroma
Catalyst: LOC137808091, (4S)-limonene synthase activity (EC 4.2.3.16)
Where:
  GPP = geranyl diphosphate
  (-)-limonene = (4S)-limonene

Members (1): LOC137808091